EMBL GEMs Thiorhodospira sibirica ATCC 700588: Energy Metabolism
Organism: Thiorhodospira sibirica ATCC 700588
7 reactions and 4 genes.
The model file names no subsystems; reactions are grouped by the subsystem or pathway that their identifiers have in BiGG, VMH, KEGG or MetaCyc, so a group may be only a fragment of its pathway.

1. Quinon:iron(III) oxidoreductase
   2 Fe3+ [extracellular space] + Ubiquinol [cytosol] => 2 Fe2+ [extracellular space] + 2 H+ [extracellular space] + Ubiquinone [cytosol]

2. Flavodoxin : nadp reductase
   2 Flavodoxin reduced + H+ + NADH + 2 NADP+ <=> 2 Flavodoxin semi oxidized + NAD+ + 2 NADPH  (cytosol)
   Genes: WP_006787816.1 and WP_006788275.1

3. Ferredoxin : nadp reductase
   H+ + NADH + 2 NADP+ + Ferredoxin (reduced form 4:2) => NAD+ + 2 NADPH + Ferredoxin (oxidized form 4:2)  (cytosol)
   Genes: WP_006787816.1 and WP_006788275.1

4. NADH dehydrogenase
   3 H+ [cytosol] + NADH [cytosol] + Ubiquinone [cytosol] => NAD+ [cytosol] + 2 H+ [extracellular space] + Ubiquinol [cytosol]
   Genes: WP_006787408.1

5. Cytochrome-c oxidase (2 protons translocated) periplasm, EC 1.9.3.1
   4 H+ [cytosol] + 0.5 O2 [cytosol] + 2 Ferrocytochrome C [cytosol] => H2O [cytosol] + 2 H+ [periplasm] + 2 Ferricytochrome c [cytosol]

6. Cytochrome b Cytochrome c electron transfer
   Ferrocytochrome c C42H53FeN8O6S2 + Ferricytochrome c <=> Ferricytochrome b + Ferrocytochrome C  (cytosol)
   Genes: WP_040852509.1

7. Cytochrome b Menaquinone oxidoreductase
   Menaquinol 8 [cytosol] + 2 Ferricytochrome b [cytosol] => Menaquinone 8 [cytosol] + 2 H+ [periplasm] + 2 Ferrocytochrome c C42H53FeN8O6S2 [cytosol]